AMP biosynthesis via de novo pathway in Tetzosporium hominis

Class: Purine metabolism. Proteins placed by automatic annotation (unreviewed entries).

Sub-pathway: AMP from IMP
Step 1 of 2: adenylosuccinate synthase (EC 6.3.4.4). Genes: purA (CF394_03220, A0A264W7G7)
  IMP + L-aspartate + GTP = N(6)-(1,2-dicarboxyethyl)-AMP + GDP + phosphate + 2 H(+) [RHEA:15753]
Step 2 of 2: adenylosuccinate lyase (EC 4.3.2.2). Genes: CF394_14745 (A0A264VZI2)
  N(6)-(1,2-dicarboxyethyl)-AMP = fumarate + AMP [RHEA:16853]
  (2S)-2-[5-amino-1-(5-phospho-beta-D-ribosyl)imidazole-4-carboxamido]succinate = 5-amino-1-(5-phospho-beta-D-ribosyl)imidazole-4-carboxamide + fumarate [RHEA:23920]
